Glycolysis in Paraburkholderia polaris

Class: Carbohydrate degradation. Proteins placed by automatic annotation (unreviewed entries).

Sub-pathway: D-glyceraldehyde 3-phosphate and glycerone phosphate from D-glucose
Step 2 of 4: glucose-6-phosphate isomerase (EC 5.3.1.9). Genes: pgi (HHL24_28450, A0A848IPX3)
  alpha-D-glucose 6-phosphate = beta-D-fructose 6-phosphate [RHEA:11816]
Step 4 of 4: fructose-bisphosphate aldolase (EC 4.1.2.13). Genes: HHL24_09190 (A0A848IDJ2), HHL24_21760 (A0A848IFY6)
  beta-D-fructose 1,6-bisphosphate = D-glyceraldehyde 3-phosphate + dihydroxyacetone phosphate [RHEA:14729]

Sub-pathway: D-glyceraldehyde 3-phosphate from glycerone phosphate
Step 1 of 1: triose-phosphate isomerase (EC 5.3.1.1). Genes: tpiA (HHL24_31705, A0A848ING4)
  D-glyceraldehyde 3-phosphate = dihydroxyacetone phosphate [RHEA:18585]

Sub-pathway: pyruvate from D-glyceraldehyde 3-phosphate
Step 2 of 5: phosphoglycerate kinase (EC 2.7.2.3). Genes: pgk (HHL24_09200, A0A848IF24)
  (2R)-3-phosphoglycerate + ATP = (2R)-3-phospho-glyceroyl phosphate + ADP [RHEA:14801]
Step 3 of 5: phosphoglycerate mutase (2,3-diphosphoglycerate-dependent) (EC 5.4.2.11); phosphoglycerate mutase (2,3-diphosphoglycerate-independent) (EC 5.4.2.12). Genes: gpmA (HHL24_10200, A0A848IAW5)
  (2R)-2-phosphoglycerate = (2R)-3-phosphoglycerate [RHEA:15901]
Step 4 of 5: phosphopyruvate hydratase (EC 4.2.1.11). Genes: eno (HHL24_03120, A0A848I8X6)
  (2R)-2-phosphoglycerate = phosphoenolpyruvate + H2O [RHEA:10164]
Step 5 of 5: pyruvate kinase (EC 2.7.1.40). Genes: pyk (HHL24_09195, A0A848IC38), pyk (HHL24_08630, A0A848IEI2)
  pyruvate + ATP = phosphoenolpyruvate + ADP + H(+) [RHEA:18157]
